Organism: Stappia sediminis. Proteins placed by automatic annotation (unreviewed entries).

Member: cytochrome-c oxidase (EC 7.1.1.9). Genes: ctaD (GR183_14470, A0A7X3LVX5), ccoN (GR183_13360, A0A7X3S8L8)
  4 Fe(II)-[cytochrome c] + O2 + 8 H(+)(in) = 4 Fe(III)-[cytochrome c] + 2 H2O + 4 H(+)(out) [RHEA:11436]
Other members. Genes: ccoP (GR183_13345, A0A7X3LVJ9)

Pathway: oxidative phosphorylation (energy metabolism) in Stappia sediminis.
